# Cytoskeleton organisation > actin and tubulin folding

Organism: Punica granatum
Source: MapMan bin assignment (PLAZA 5.0)

Cytoskeleton organisation > actin and tubulin folding > CCT chaperonin folding complex (9):
- PGR004G1550
- PGR004G1930
- PGR004G1971
- PGR044G1164
- PGR044G2034
- PGR083G0799
- PGR102G1580
- PGR119G0569
- PGR142G1170

Cytoskeleton organisation > actin and tubulin folding > Prefoldin co-chaperone complex (6):
PGR004G2600, PGR042G1500, PGR044G0028, PGR004G2612, PGR004G2019, PGR044G1895

Cytoskeleton organisation > actin and tubulin folding > post-CCT Tubulin folding pathway (5):
PGR042G2124, PGR042G4004, PGR044G1301, PGR102G2441, PGR119G0481

Identifier: 20.3
Parent bin: Cytoskeleton organisation
Child terms with annotated genes: Cytoskeleton organisation > actin and tubulin folding > CCT chaperonin folding complex (9); Cytoskeleton organisation > actin and tubulin folding > Prefoldin co-chaperone complex (6); Cytoskeleton organisation > actin and tubulin folding > post-CCT Tubulin folding pathway (5)
